Organism: Roseateles saccharophilus. Proteins placed by automatic annotation (unreviewed entries).

Sub-pathway: 5-phospho-alpha-D-ribose 1-diphosphate from D-ribose 5-phosphate (route I)
Step 1 of 1: ribose-phosphate diphosphokinase (EC 2.7.6.1). Genes: prs (EV671_101718, A0A4R3UUN9)
  D-ribose 5-phosphate + ATP = 5-phospho-alpha-D-ribose 1-diphosphate + AMP + H(+) [RHEA:15609]

Pathway: 5-phospho-alpha-D-ribose 1-diphosphate biosynthesis (metabolic intermediate biosynthesis) in Roseateles saccharophilus.
